Regulon: Lj0g3v0116339 targets (part 1 of 3)
Species: Lotus japonicus
Database: PlantRegMap
Method: promoter scan with the factor's binding motif, no further support

Genes with the motif in their promoter (5191):
Lj2g3v1757230, Lj1g3v1955070, Lj0g3v0026859, Lj6g3v0521560, Lj3g3v3236720, Lj1g3v2595930, Lj1g3v1362080, Lj4g3v2120460, Lj1g3v1091370, Lj0g3v0075919, Lj0g3v0263269, Lj3g3v2575510, Lj0g3v0002219, Lj0g3v0186869, Lj0g3v0255199, Lj2g3v2974770, Lj0g3v0161059, Lj4g3v0816850, Lj5g3v0308960, Lj1g3v1526320, Lj4g3v0153780, Lj6g3v1093600, Lj4g3v0423110, Lj1g3v2925250, Lj1g3v2942040,
Lj0g3v0224299, Lj0g3v0287719, Lj0g3v0043689, Lj3g3v0663810, Lj1g3v2036350, Lj0g3v0022669, Lj0g3v0155229, Lj3g3v1101500, Lj3g3v3765490, Lj5g3v1131880, Lj0g3v0024029, Lj0g3v0043349, Lj6g3v1093290, Lj2g3v0740640, Lj0g3v0088869, Lj0g3v0218669, Lj6g3v0647490, Lj3g3v1297030, Lj1g3v1380880, Lj0g3v0226569, Lj0g3v0187629, Lj3g3v2850100, Lj0g3v0185449, Lj0g3v0206799, Lj0g3v0129579,
Lj6g3v1887940, Lj2g3v0777330, Lj0g3v0278889, Lj1g3v2036400, Lj3g3v1604030, Lj1g3v2559440, Lj1g3v4763920, Lj4g3v1813510, Lj0g3v0130459, Lj6g3v1915630, Lj0g3v0174949, Lj0g3v0102569, Lj4g3v0336870, Lj0g3v0050509, Lj0g3v0152249, Lj0g3v0167859, Lj0g3v0200349, Lj2g3v2507870, Lj4g3v2820010, Lj0g3v0169229, Lj1g3v3904470, Lj0g3v0169199, Lj5g3v2013890, Lj4g3v0483960, Lj2g3v1172560,
Lj1g3v2823890, Lj5g3v1412970, Lj1g3v4729010, Lj6g3v0928860, Lj5g3v1602050, Lj2g3v1014160, Lj5g3v0528680, Lj1g3v2580760, Lj0g3v0197799, Lj5g3v0509680, Lj3g3v1407430, Lj0g3v0036259, Lj2g3v2146090, Lj3g3v0966260, Lj0g3v0145489, Lj0g3v0247779, Lj0g3v0033739, Lj0g3v0245079, Lj2g3v1024240, Lj6g3v1812180, Lj5g3v1004070, Lj3g3v0290400, Lj5g3v0975610, Lj4g3v1534980, Lj3g3v2296580,
Lj4g3v0654150, Lj2g3v0704960, Lj0g3v0250139, Lj0g3v0198269, Lj6g3v1693370, Lj1g3v3580290, Lj3g3v1729030, Lj1g3v4694350, Lj0g3v0007149, Lj1g3v0246810, Lj1g3v1183580, Lj1g3v3580420, Lj2g3v0743150, Lj2g3v3107360, Lj5g3v1208140, Lj1g3v1853310, Lj3g3v1602770, Lj0g3v0240219, Lj2g3v1022490, Lj1g3v0095040, Lj1g3v2450180, Lj0g3v0164049, Lj1g3v1480640, Lj1g3v4667910, Lj1g3v0984250,
Lj2g3v3318870, Lj4g3v1108350, Lj1g3v2063090, Lj0g3v0153909, Lj0g3v0038019, Lj0g3v0219519, Lj0g3v0187609, Lj0g3v0061519, Lj0g3v0268079, Lj5g3v1015110, Lj4g3v1682040, Lj2g3v0636950, Lj0g3v0003499, Lj3g3v0592200, Lj5g3v1533310, Lj6g3v0870200, Lj4g3v1843650, Lj0g3v0241989, Lj1g3v3529530, Lj1g3v5021020, Lj0g3v0264979, Lj0g3v0152409, Lj5g3v1351990, Lj2g3v0724280, Lj2g3v2256380,
Lj6g3v1249620, Lj1g3v4446730, Lj2g3v3007430, Lj2g3v0437640, Lj3g3v0681830, Lj0g3v0081439, Lj0g3v0016939, Lj0g3v0217499, Lj5g3v0539680, Lj5g3v1427700, Lj3g3v0513020, Lj1g3v1919080, Lj0g3v0114719, Lj3g3v1225610, Lj0g3v0200959, Lj0g3v0245329, Lj0g3v0001539, Lj4g3v1141730, Lj1g3v0579460, Lj6g3v0290860, Lj0g3v0024269, Lj1g3v3891840, Lj1g3v2268340, Lj3g3v2442120, Lj2g3v0346220,
Lj1g3v0047820, Lj0g3v0163919, Lj0g3v0082189, Lj0g3v0078179, Lj1g3v3150040, Lj0g3v0016429, Lj0g3v0160149, Lj1g3v4895930, Lj0g3v0014209, Lj4g3v1599270, Lj3g3v1393760, Lj1g3v0592070, Lj4g3v2140230, Lj4g3v1877050, Lj2g3v0360240, Lj0g3v0253269, Lj0g3v0278689, Lj0g3v0023269, Lj1g3v1798520, Lj0g3v0172769, Lj4g3v0484360, Lj0g3v0083119, Lj5g3v0878240, Lj6g3v0433900, Lj0g3v0012329,
Lj1g3v1233770, Lj5g3v2112330, Lj0g3v0106249, Lj6g3v0776060, Lj1g3v1648850, Lj4g3v0450370, Lj2g3v2029950, Lj0g3v0079559, Lj1g3v2807980, Lj0g3v0249229, Lj3g3v0290410, Lj5g3v1796820, Lj4g3v1388440, Lj1g3v0705390, Lj0g3v0141489, Lj3g3v2660930, Lj3g3v3056690, Lj0g3v0061479, Lj5g3v2029530, Lj4g3v2775620, Lj2g3v0766510, Lj1g3v2064370, Lj3g3v1297250, Lj3g3v3314930, Lj2g3v3007400,
Lj0g3v0277619, Lj1g3v2267230, Lj1g3v0415800, Lj4g3v0654470, Lj0g3v0143949, Lj1g3v0651870, Lj6g3v0920280, Lj4g3v2785730, Lj0g3v0020399, Lj5g3v1117190, Lj0g3v0200189, Lj6g3v0938270, Lj5g3v1604500, Lj1g3v4528720, Lj0g3v0073309, Lj6g3v1048900, Lj5g3v2179920, Lj0g3v0100499, Lj2g3v2376960, Lj0g3v0011309, Lj0g3v0238569, Lj0g3v0050519, Lj0g3v0002999, Lj6g3v0184250, Lj0g3v0118569,
Lj3g3v0463500, Lj0g3v0039769, Lj1g3v0177810, Lj0g3v0085049, Lj6g3v1139650, Lj4g3v0879020, Lj4g3v2573660, Lj4g3v2917670, Lj3g3v1602750, Lj5g3v1875220, Lj0g3v0204579, Lj5g3v0875370, Lj0g3v0129589, Lj2g3v0075260, Lj0g3v0185479, Lj4g3v0770840, Lj3g3v2904060, Lj2g3v0000010, Lj6g3v0462260, Lj0g3v0158159, Lj6g3v0938110, Lj0g3v0010329, Lj2g3v1296280, Lj1g3v4790680, Lj2g3v1338860,
Lj6g3v0857810, Lj1g3v3103800, Lj0g3v0090389, Lj0g3v0245459, Lj1g3v1638750, Lj2g3v2879490, Lj3g3v3213270, Lj2g3v0632580, Lj5g3v0615760, Lj1g3v2924190, Lj5g3v0616160, Lj5g3v1381580, Lj0g3v0144389, Lj1g3v3330240, Lj4g3v2023760, Lj2g3v1105150, Lj4g3v1512570, Lj1g3v4104770, Lj0g3v0175899, Lj5g3v0975620, Lj1g3v5061070, Lj3g3v2481990, Lj1g3v3317330, Lj3g3v2691710, Lj0g3v0040899,
Lj4g3v1983680, Lj3g3v1652390, Lj0g3v0162409, Lj0g3v0071949, Lj5g3v1727060, Lj0g3v0124449, Lj0g3v0126229, Lj0g3v0003509, Lj2g3v3413380, Lj1g3v0982050, Lj4g3v0877810, Lj5g3v1626860, Lj0g3v0231439, Lj4g3v0119800, Lj2g3v0136520, Lj0g3v0050279, Lj3g3v3737700, Lj3g3v2887130, Lj2g3v1090800, Lj3g3v0950430, Lj0g3v0079569, Lj0g3v0047259, Lj0g3v0104209, Lj4g3v1399960, Lj0g3v0109789,
Lj5g3v2045850, Lj0g3v0212999, Lj0g3v0142549, Lj2g3v1573020, Lj0g3v0181679, Lj0g3v0177269, Lj0g3v0138179, Lj0g3v0176549, Lj0g3v0079129, Lj0g3v0002669, Lj1g3v0116480, Lj2g3v0462760, Lj1g3v0318540, Lj0g3v0266139, Lj0g3v0169869, Lj0g3v0111549, Lj0g3v0155069, Lj5g3v1697840, Lj6g3v2206940, Lj0g3v0133099, Lj0g3v0076439, Lj1g3v4093510, Lj0g3v0012229, Lj5g3v1999070, Lj3g3v1314800,
Lj4g3v1894740, Lj0g3v0085179, Lj1g3v2253680, Lj0g3v0220369, Lj5g3v2099730, Lj0g3v0224409, Lj3g3v2887120, Lj2g3v1468380, Lj1g3v4714080, Lj6g3v0227560, Lj5g3v0659870, Lj6g3v1463950, Lj1g3v1478280, Lj0g3v0206829, Lj0g3v0179159, Lj3g3v1101760, Lj0g3v0097399, Lj5g3v0509670, Lj1g3v0101530, Lj3g3v0129320, Lj3g3v0938080, Lj5g3v0616130, Lj2g3v3362940, Lj1g3v1318070, Lj1g3v3218020,
Lj2g3v1985350, Lj0g3v0163269, Lj0g3v0252869, Lj2g3v3090610, Lj6g3v0927620, Lj0g3v0106819, Lj0g3v0134229, Lj5g3v0529510, Lj4g3v0575570, Lj0g3v0201749, Lj0g3v0105189, Lj5g3v1497960, Lj4g3v2021640, Lj0g3v0258239, Lj2g3v1550570, Lj2g3v0136380, Lj5g3v1314560, Lj2g3v1326360, Lj5g3v0681050, Lj1g3v2838140, Lj1g3v2584600, Lj2g3v2843560, Lj1g3v0414820, Lj0g3v0225889, Lj0g3v0123799,
Lj5g3v0085170, Lj2g3v0723240, Lj4g3v0644100, Lj3g3v0420620, Lj0g3v0194779, Lj4g3v0770880, Lj0g3v0120319, Lj4g3v0586760, Lj2g3v2736620, Lj6g3v0315180, Lj0g3v0021359, Lj0g3v0258489, Lj4g3v1635460, Lj0g3v0105959, Lj0g3v0016329, Lj1g3v1386530, Lj2g3v0263890, Lj3g3v2315390, Lj6g3v0156060, Lj0g3v0070559, Lj0g3v0198479, Lj2g3v0638030, Lj0g3v0258009, Lj2g3v3336070, Lj0g3v0021809,
Lj1g3v3329580, Lj0g3v0161529, Lj1g3v4578480, Lj0g3v0128169, Lj1g3v1787670, Lj3g3v3056820, Lj1g3v0651930, Lj1g3v2534840, Lj5g3v0998900, Lj4g3v1881610, Lj0g3v0215359, Lj0g3v0205749, Lj1g3v3182270, Lj4g3v0768490, Lj0g3v0241129, Lj0g3v0191519, Lj0g3v0012609, Lj4g3v0669510, Lj0g3v0219329, Lj3g3v1403980, Lj0g3v0009479, Lj0g3v0089479, Lj1g3v1386890, Lj0g3v0153709, Lj1g3v0395640,
Lj3g3v0599560, Lj1g3v3445310, Lj5g3v1497940, Lj5g3v0407210, Lj4g3v0072460, Lj4g3v1897830, Lj1g3v4483760, Lj0g3v0103489, Lj4g3v0575250, Lj3g3v0462080, Lj0g3v0242289, Lj3g3v0428500, Lj5g3v2045030, Lj0g3v0208179, Lj1g3v2140780, Lj1g3v0318070, Lj0g3v0277039, Lj1g3v1650190, Lj3g3v2722480, Lj1g3v1290410, Lj0g3v0022899, Lj6g3v0527270, Lj0g3v0198469, Lj2g3v0604130, Lj0g3v0235459,
Lj1g3v2096040, Lj6g3v1078110, Lj3g3v2185860, Lj6g3v1946460, Lj5g3v0466010, Lj6g3v1966340, Lj1g3v3254660, Lj1g3v2941940, Lj6g3v1092220, Lj4g3v0148810, Lj1g3v3846980, Lj1g3v4790880, Lj3g3v0755050, Lj4g3v1331720, Lj3g3v0462000, Lj4g3v0462400, Lj0g3v0024219, Lj0g3v0150309, Lj0g3v0148529, Lj1g3v2156570, Lj0g3v0035499, Lj6g3v1561410, Lj3g3v0028600, Lj0g3v0223069, Lj0g3v0279199,
Lj5g3v0255680, Lj0g3v0050359, Lj4g3v2120410, Lj6g3v0815600, Lj1g3v5060810, Lj4g3v1720870, Lj0g3v0278669, Lj2g3v0742030, Lj0g3v0131879, Lj4g3v1097310, Lj0g3v0189469, Lj0g3v0279919, Lj0g3v0157139, Lj0g3v0200339, Lj0g3v0252989, Lj0g3v0150329, Lj0g3v0163409, Lj3g3v3097570, Lj0g3v0130249, Lj0g3v0047489, Lj5g3v1131970, Lj4g3v3113440, Lj1g3v1527410, Lj4g3v0843260, Lj6g3v1077620,
Lj2g3v0402990, Lj1g3v3690080, Lj0g3v0284619, Lj0g3v0152289, Lj3g3v0462350, Lj5g3v0433700, Lj0g3v0226469, Lj6g3v1812050, Lj0g3v0150949, Lj4g3v0153820, Lj5g3v1062430, Lj0g3v0287909, Lj3g3v1475800, Lj0g3v0090909, Lj5g3v2182560, Lj1g3v0244670, Lj1g3v1376650, Lj0g3v0265849, Lj0g3v0164249, Lj1g3v4579460, Lj3g3v1404010, Lj6g3v0753240, Lj1g3v0593120, Lj2g3v0045000, Lj0g3v0036219,
Lj6g3v0393230, Lj0g3v0114859, Lj6g3v1880040, Lj0g3v0094079, Lj2g3v0093720, Lj0g3v0038129, Lj4g3v2692350, Lj1g3v4103590, Lj1g3v3740580, Lj1g3v3390130, Lj2g3v2365770, Lj0g3v0186249, Lj4g3v1286180, Lj0g3v0091149, Lj5g3v0681260, Lj1g3v4646620, Lj0g3v0000289, Lj0g3v0006209, Lj0g3v0109709, Lj0g3v0159069, Lj6g3v1067110, Lj6g3v0528460, Lj0g3v0270909, Lj4g3v0496550, Lj0g3v0228099,
Lj1g3v2416620, Lj2g3v0483890, Lj1g3v2611620, Lj0g3v0003069, Lj0g3v0139179, Lj0g3v0229289, Lj3g3v2027040, Lj1g3v4885850, Lj3g3v2038700, Lj1g3v3331710, Lj1g3v2809280, Lj2g3v0677970, Lj0g3v0106239, Lj0g3v0110559, Lj0g3v0158779, Lj1g3v3381020, Lj1g3v1290440, Lj0g3v0035799, Lj3g3v1855680, Lj3g3v0948480, Lj5g3v0085160, Lj1g3v0013230, Lj6g3v2274950, Lj0g3v0097709, Lj4g3v0631060,
Lj4g3v1062170, Lj1g3v2140840, Lj2g3v0300180, Lj6g3v1573470, Lj4g3v1719800, Lj0g3v0032509, Lj0g3v0133779, Lj2g3v1014260, Lj4g3v2527070, Lj0g3v0181329, Lj0g3v0077449, Lj0g3v0089429, Lj2g3v1252610, Lj6g3v1052410, Lj5g3v0308950, Lj0g3v0231209, Lj1g3v3992550, Lj5g3v0875780, Lj0g3v0131349, Lj0g3v0009239, Lj4g3v2376220, Lj5g3v0035310, Lj0g3v0277139, Lj6g3v2218320, Lj2g3v0276680,
Lj2g3v0635540, Lj5g3v0255690, Lj1g3v4919990, Lj1g3v4528400, Lj3g3v1407340, Lj0g3v0093939, Lj2g3v0742070, Lj4g3v2603720, Lj2g3v1203390, Lj0g3v0038149, Lj4g3v2728260, Lj0g3v0095409, Lj1g3v2512710, Lj3g3v3056610, Lj1g3v4920010, Lj3g3v0669000, Lj1g3v2582260, Lj0g3v0152039, Lj3g3v0755060, Lj0g3v0246309, Lj3g3v3375960, Lj1g3v1386900, Lj0g3v0178249, Lj4g3v3113430, Lj0g3v0238509,
Lj1g3v2431860, Lj0g3v0257659, Lj0g3v0175509, Lj3g3v3016620, Lj1g3v3023560, Lj5g3v1913750, Lj0g3v0039109, Lj3g3v0719870, Lj0g3v0111169, Lj0g3v0267189, Lj0g3v0037069, Lj1g3v4435480, Lj5g3v0308900, Lj6g3v0898670, Lj1g3v4317490, Lj1g3v4093310, Lj0g3v0045419, Lj0g3v0226869, Lj2g3v3072930, Lj6g3v1066010, Lj3g3v0948290, Lj0g3v0165759, Lj3g3v1581610, Lj0g3v0236529, Lj4g3v1881870,
Lj1g3v2975970, Lj4g3v1388920, Lj0g3v0236609, Lj1g3v5034530, Lj3g3v2315500, Lj0g3v0275389, Lj0g3v0005909, Lj6g3v1915650, Lj3g3v0463510, Lj2g3v2760040, Lj2g3v2661790, Lj5g3v0508040, Lj0g3v0130079, Lj5g3v0615750, Lj0g3v0186419, Lj3g3v1820810, Lj4g3v1389160, Lj1g3v4093350, Lj0g3v0084529, Lj0g3v0061509, Lj0g3v0136039, Lj0g3v0282419, Lj0g3v0189539, Lj6g3v1443340, Lj2g3v2485720,
Lj3g3v1983520, Lj3g3v0755120, Lj0g3v0192259, Lj1g3v2942070, Lj0g3v0122999, Lj4g3v1800240, Lj0g3v0197809, Lj5g3v0526430, Lj0g3v0162079, Lj0g3v0288129, Lj0g3v0024789, Lj6g3v0936930, Lj2g3v0635220, Lj6g3v1996010, Lj5g3v0681180, Lj2g3v0345110, Lj1g3v1968360, Lj0g3v0098839, Lj0g3v0060399, Lj0g3v0023099, Lj5g3v0540110, Lj0g3v0141119, Lj5g3v0255750, Lj0g3v0151119, Lj5g3v2288540,
Lj0g3v0024009, Lj0g3v0106349, Lj4g3v1708630, Lj0g3v0198059, Lj2g3v2001390, Lj5g3v1497860, Lj1g3v0725850, Lj5g3v2288950, Lj1g3v4590870, Lj0g3v0139779, Lj0g3v0079459, Lj0g3v0006219, Lj4g3v1329690, Lj1g3v0593580, Lj0g3v0020309, Lj0g3v0193959, Lj1g3v1182040, Lj5g3v1888370, Lj0g3v0162059, Lj0g3v0186609, Lj1g3v4790810, Lj1g3v1289280, Lj3g3v2575640, Lj0g3v0260349, Lj3g3v0139610,
Lj4g3v1073580, Lj0g3v0018919, Lj3g3v0478220, Lj4g3v0133530, Lj1g3v3832560, Lj4g3v2267480, Lj2g3v0509090, Lj2g3v1155460, Lj0g3v0002759, Lj5g3v0380110, Lj1g3v2064380, Lj0g3v0050019, Lj2g3v1925750, Lj0g3v0229089, Lj1g3v3557020, Lj3g3v0669130, Lj3g3v2576710, Lj0g3v0163719, Lj1g3v2808000, Lj0g3v0197849, Lj5g3v0465960, Lj0g3v0242309, Lj1g3v0705300, Lj6g3v0753110, Lj0g3v0157489,
Lj0g3v0033819, Lj0g3v0105229, Lj1g3v4680350, Lj3g3v3087220, Lj0g3v0237109, Lj4g3v0866430, Lj0g3v0281589, Lj6g3v0927020, Lj3g3v3375970, Lj0g3v0037289, Lj0g3v0263589, Lj3g3v1379440, Lj0g3v0188149, Lj0g3v0253919, Lj0g3v0267269, Lj1g3v0095340, Lj0g3v0022879, Lj2g3v1647690, Lj1g3v4763990, Lj0g3v0103609, Lj1g3v4446970, Lj4g3v0073530, Lj6g3v0486210, Lj4g3v0450500, Lj6g3v1356460,
Lj0g3v0101929, Lj4g3v0073710, Lj0g3v0007139, Lj0g3v0057599, Lj1g3v2611670, Lj3g3v1112910, Lj2g3v0636350, Lj0g3v0278659, Lj1g3v0579500, Lj3g3v3236680, Lj0g3v0069039, Lj2g3v0878930, Lj1g3v0415110, Lj0g3v0018239, Lj3g3v2040170, Lj1g3v4565000, Lj3g3v1666000, Lj5g3v2169550, Lj3g3v2661930, Lj4g3v0669810, Lj2g3v0091170, Lj4g3v3061540, Lj2g3v0661610, Lj1g3v3555810, Lj3g3v1959010,
Lj6g3v1880030, Lj1g3v0465560, Lj0g3v0087729, Lj0g3v0171349, Lj6g3v0815590, Lj5g3v1498060, Lj4g3v0120380, Lj0g3v0116619, Lj1g3v0465590, Lj5g3v2146940, Lj1g3v3943520, Lj0g3v0112899, Lj5g3v0104830, Lj4g3v3014400, Lj3g3v3510270, Lj6g3v1691350, Lj4g3v1156590, Lj0g3v0075469, Lj4g3v1934510, Lj0g3v0266649, Lj0g3v0209019, Lj2g3v1196760, Lj4g3v1538280, Lj3g3v3338560, Lj0g3v0221459,
Lj5g3v0196920, Lj2g3v1485040, Lj6g3v0227460, Lj3g3v1770600, Lj5g3v0218110, Lj0g3v0142839, Lj1g3v0898730, Lj1g3v4730360, Lj0g3v0177769, Lj6g3v0920370, Lj1g3v4554450, Lj5g3v0405030, Lj2g3v1403800, Lj1g3v1686770, Lj0g3v0110969, Lj4g3v2524940, Lj4g3v2803790, Lj1g3v0414740, Lj0g3v0205989, Lj4g3v1153100, Lj2g3v1778740, Lj4g3v1720860, Lj0g3v0217969, Lj0g3v0130419, Lj4g3v3114540,
Lj4g3v0119850, Lj4g3v2989060, Lj0g3v0199959, Lj5g3v1003980, Lj2g3v0632640, Lj5g3v2166030, Lj3g3v2693480, Lj0g3v0111989, Lj2g3v1988870, Lj0g3v0206559, Lj5g3v2297870, Lj3g3v2247040, Lj4g3v0686480, Lj4g3v1314920, Lj0g3v0288469, Lj4g3v0485600, Lj0g3v0032669, Lj1g3v1638690, Lj1g3v4955170, Lj5g3v0471380, Lj0g3v0169689, Lj6g3v0180310, Lj0g3v0042709, Lj0g3v0258689, Lj1g3v3381160,
Lj2g3v3133470, Lj3g3v0950750, Lj0g3v0247609, Lj0g3v0132919, Lj6g3v2275170, Lj5g3v1697570, Lj5g3v2013900, Lj3g3v0370480, Lj3g3v1631730, Lj0g3v0258929, Lj0g3v0075439, Lj3g3v1605080, Lj0g3v0193089, Lj0g3v0118109, Lj0g3v0118589, Lj0g3v0261329, Lj3g3v0290230, Lj1g3v2297580, Lj3g3v1729040, Lj4g3v1893090, Lj0g3v0248669, Lj5g3v1004290, Lj5g3v2259720, Lj6g3v0728950, Lj3g3v0933440,
Lj3g3v1834210, Lj1g3v5035030, Lj1g3v0593130, Lj0g3v0152209, Lj0g3v0223199.3, Lj0g3v0092319, Lj0g3v0011259, Lj3g3v2318350, Lj6g3v1448670, Lj1g3v4729160, Lj0g3v0170849, Lj6g3v1887890, Lj5g3v1047150, Lj0g3v0061489, Lj1g3v1527510, Lj5g3v2182420, Lj1g3v4955240, Lj6g3v0961540, Ljmitog3v0000400, Lj4g3v0630890, Lj0g3v0183699, Lj0g3v0164829, Lj0g3v0195259, Lj6g3v0777430, Lj1g3v0465600,
Lj0g3v0275669, Lj4g3v0073500, Lj4g3v0575360, Lj5g3v1697530, Lj0g3v0127419, Lj1g3v0841580, Lj2g3v0878740, Lj4g3v0633250, Lj0g3v0132069, Lj2g3v1659250, Lj2g3v0636910, Lj2g3v0795770, Lj0g3v0095159, Lj3g3v2388630, Lj1g3v1091130, Lj0g3v0088489, Lj0g3v0034119, Lj0g3v0248999, Lj6g3v2193500, Lj1g3v4694320, Lj0g3v0002989, Lj1g3v1442460, Lj0g3v0003029, Lj0g3v0269619, Lj0g3v0124509,
Lj3g3v0424070, Lj4g3v0654280, Lj0g3v0215339, Lj1g3v2581060, Lj0g3v0006889, Lj0g3v0251289, Lj4g3v2298200, Lj4g3v2325810, Lj4g3v0445540, Lj0g3v0208719, Lj0g3v0238319, Lj1g3v0579520, Lj0g3v0217649, Lj1g3v2265080, Lj0g3v0273499, Lj2g3v3319060, Lj3g3v1145990, Lj4g3v3113780, Lj1g3v4875740, Lj2g3v1468070, Lj0g3v0141779, Lj0g3v0071739, Lj4g3v2524960, Lj0g3v0160229, Lj0g3v0004709,
Lj0g3v0096319, Lj0g3v0136399, Lj5g3v2218230, Lj2g3v2001410, Lj0g3v0229299, Lj1g3v0268940, Lj0g3v0078209, Lj1g3v0268880, Lj4g3v0120030, Lj0g3v0179109, Lj0g3v0136679, Lj0g3v0235439, Lj0g3v0277919, Lj0g3v0244159, Lj1g3v0415320, Lj0g3v0222679, Lj1g3v1318350, Lj2g3v2843060, Lj4g3v1720890, Lj0g3v0118579, Lj0g3v0092219, Lj4g3v1983690, Lj4g3v2020420, Lj5g3v0529280, Lj0g3v0244149,
Lj0g3v0016739, Lj0g3v0164779, Lj3g3v2664330, Lj4g3v1788170, Lj4g3v3015240, Lj2g3v0915030, Lj3g3v0824700, Lj0g3v0218519, Lj6g3v1753300, Lj0g3v0032919, Lj6g3v0607220, Lj0g3v0099979, Lj0g3v0282079, Lj0g3v0192299, Lj1g3v1820930, Lj4g3v0769750, Lj0g3v0038299, Lj0g3v0215209, Lj5g3v1913990, Lj1g3v1782120, Lj0g3v0236189, Lj1g3v1615290, Lj0g3v0186919, Lj0g3v0264259, Lj3g3v0618220,
Lj1g3v0263020, Lj0g3v0137829, Lj1g3v3369930, Lj3g3v2062690, Lj1g3v1479310, Lj0g3v0056499, Lj0g3v0068449, Lj0g3v0002679, Lj1g3v3384750, Lj6g3v1418050, Lj3g3v0937900, Lj4g3v0620780, Lj5g3v1699040, Lj3g3v1959020, Lj4g3v0189920, Lj1g3v0786120, Lj0g3v0098139, Lj1g3v0786010, Lj4g3v0654240, Lj2g3v1575390, Lj4g3v2313620, Lj4g3v0620040, Lj4g3v1388660, Lj5g3v0526540, Lj3g3v1591640,
Lj0g3v0220059, Lj2g3v1155570, Lj6g3v0057890, Lj5g3v1207880, Lj0g3v0123009, Lj0g3v0229919, Lj0g3v0011149, Lj5g3v2045600, Lj5g3v0962550, Lj0g3v0175269, Lj0g3v0165729, Lj2g3v3339680, Lj0g3v0198439, Lj1g3v0526490, Lj3g3v2742990, Lj0g3v0278109, Lj1g3v4205490, Lj2g3v0156850, Lj1g3v5060510, Lj0g3v0048909, Lj2g3v1985260, Lj0g3v0264459, Lj3g3v0964190, Lj2g3v2771170, Lj4g3v2963440,
Lj0g3v0161039, Lj1g3v3441340, Lj0g3v0069949, Lj0g3v0179089, Lj0g3v0208649, Lj3g3v0513010, Lj1g3v3231330, Lj1g3v2811620, Lj1g3v1385150, Lj3g3v0381620, Lj0g3v0183559, Lj4g3v0485680, Lj5g3v1605690, Lj0g3v0192429, Lj1g3v2124890, Lj0g3v0275649, Lj3g3v1132690, Lj0g3v0072289, Lj6g3v1177210, Lj4g3v2214830, Lj6g3v0437190, Lj1g3v5062690, Lj3g3v0290500, Lj5g3v0615730, Lj4g3v0336830,
Lj2g3v2572330, Lj1g3v4578650, Lj3g3v3043320, Lj5g3v2045640, Lj2g3v1069370, Lj4g3v1333640, Lj3g3v0619310, Lj3g3v2575770, Lj5g3v0196860, Lj4g3v0962290, Lj0g3v0060649, Lj0g3v0244929, Lj0g3v0232469, Lj1g3v3458580, Lj5g3v2133720, Lj6g3v0762470, Lj0g3v0075639, Lj0g3v0128359, Lj0g3v0209389, Lj4g3v2400650, Lj0g3v0223739, Lj3g3v1591630, Lj0g3v0123769, Lj1g3v0491040, Lj3g3v1378000,
Lj0g3v0075219, Lj0g3v0076679, Lj4g3v2265240, Lj4g3v2295730, Lj1g3v1091250, Lj4g3v1315020, Lj4g3v2406440, Lj6g3v0061030, Lj6g3v1422200, Lj2g3v1364650, Lj4g3v2989040, Lj4g3v0770910, Lj5g3v2288680, Lj5g3v2182570, Lj1g3v1222530, Lj0g3v0085979, Lj5g3v0526400, Lj5g3v1575180, Lj1g3v2938490, Lj0g3v0048939, Lj3g3v3006450, Lj0g3v0140059, Lj6g3v1078170, Lj2g3v1068530, Lj5g3v1864530,
Lj0g3v0079489, Lj0g3v0019209, Lj0g3v0194659, Lj5g3v0540000, Lj5g3v1913730, Lj0g3v0242599, Lj0g3v0055019, Lj0g3v0076669, Lj6g3v1077310.2, Lj1g3v0395690, Lj1g3v3975670, Lj6g3v0802130, Lj0g3v0173419, Lj5g3v1073850, Lj5g3v0529290, Lj3g3v2693320, Lj2g3v1984670, Lj0g3v0192979, Lj1g3v2268330, Lj4g3v1658870, Lj5g3v1359450, Lj2g3v2135880, Lj1g3v4831790, Lj0g3v0073199, Lj1g3v2627530,
Lj1g3v2100360, Lj0g3v0124389, Lj0g3v0254089, Lj4g3v1107550, Lj6g3v0922040, Lj5g3v0804090, Lj1g3v2883870, Lj6g3v0727890, Lj0g3v0203149, Lj0g3v0102789, Lj0g3v0080499, Lj4g3v0771140, Lj6g3v0057930, Lj1g3v0874210, Lj0g3v0286689, Lj0g3v0189809, Lj0g3v0145549, Lj6g3v1931780, Lj0g3v0099579, Lj2g3v1468310, Lj1g3v3116600, Lj2g3v1277820, Lj0g3v0075429, Lj1g3v3646450, Lj0g3v0088099,
Lj2g3v0636290, Lj0g3v0141749, Lj0g3v0036519, Lj0g3v0174589, Lj0g3v0169999, Lj0g3v0065099, Lj4g3v2193560, Lj0g3v0200259, Lj5g3v1697450, Lj0g3v0090129, Lj0g3v0042479, Lj0g3v0054609, Lj3g3v0258350, Lj3g3v3337610, Lj1g3v4752840, Lj3g3v1876210, Lj0g3v0200319, Lj1g3v0841450, Lj6g3v0585280, Lj0g3v0104899, Lj0g3v0133119, Lj3g3v1855640, Lj0g3v0105989, Lj0g3v0208389, Lj0g3v0158409,
Lj0g3v0175079, Lj5g3v1498070, Lj0g3v0168019, Lj0g3v0008459, Lj0g3v0256509, Lj3g3v2317920, Lj2g3v2613050, Lj2g3v1891010, Lj3g3v0461080, Lj0g3v0110109, Lj0g3v0002519, Lj4g3v0631080, Lj1g3v3102660, Lj1g3v0651960, Lj0g3v0174889, Lj1g3v4578440, Lj1g3v4667920, Lj6g3v1443360, Lj2g3v0743240, Lj0g3v0109329, Lj1g3v2313020, Lj0g3v0267009, Lj5g3v0391440, Lj1g3v4226840, Lj0g3v0221989,
Lj3g3v3690090, Lj5g3v0615920, Lj1g3v5060770, Lj4g3v1683060, Lj2g3v0345140, Lj4g3v2628770, Lj3g3v0462010, Lj4g3v1658860, Lj5g3v2151520, Lj0g3v0131339, Lj3g3v0668940, Lj0g3v0021289, Lj2g3v0345090, Lj0g3v0017309, Lj0g3v0015429, Lj0g3v0148929, Lj4g3v0336300, Lj4g3v1107980, Lj0g3v0172599, Lj0g3v0161479, Lj6g3v2017570, Lj2g3v0104770, Lj4g3v1920950, Lj5g3v0890590, Lj0g3v0123259,
Lj5g3v1176760, Lj1g3v3750620, Lj0g3v0046339, Lj0g3v0268779, Lj3g3v3525950, Lj0g3v0151319, Lj0g3v0078539, Lj5g3v2183810, Lj1g3v4752620, Lj0g3v0278139, Lj0g3v0091229, Lj0g3v0088839, Lj0g3v0239889, Lj1g3v4763820, Lj6g3v1018370, Lj2g3v0044810, Lj0g3v0191809, Lj2g3v1550180, Lj1g3v1767910, Lj0g3v0008259, Lj1g3v0589810, Lj6g3v2116880, Lj3g3v1011070, Lj1g3v3768300, Lj5g3v0900920,
Lj1g3v0244510, Lj1g3v0409010, Lj5g3v0521130, Lj0g3v0012359, Lj1g3v3979360, Lj5g3v0466020, Lj3g3v0821490, Lj0g3v0236599, Lj0g3v0140579, Lj0g3v0050639, Lj0g3v0193269, Lj5g3v0920950, Lj6g3v0508400, Lj0g3v0170019, Lj3g3v2809890, Lj0g3v0277389, Lj3g3v3155150, Lj4g3v1539410, Lj0g3v0156189, Lj3g3v3337550, Lj0g3v0258879, Lj5g3v1117270, Lj0g3v0067259, Lj0g3v0258449, Lj0g3v0117969,
Lj0g3v0022959, Lj1g3v2942000, Lj0g3v0189569, Lj2g3v2877190, Lj5g3v1014970, Lj0g3v0016839, Lj0g3v0123789, Lj1g3v2611660, Lj4g3v2801610, Lj1g3v3404510, Lj1g3v3975120, Lj5g3v1950930, Lj0g3v0042759, Lj0g3v0268529, Lj0g3v0187649, Lj6g3v1138480, Lj2g3v0635460, Lj0g3v0194469, Lj3g3v3033150, Lj3g3v0754840, Lj0g3v0088319, Lj0g3v0095179, Lj0g3v0119369, Lj5g3v1015790, Lj0g3v0183909,
Lj5g3v2088330, Lj1g3v0270420, Lj6g3v1559330, Lj5g3v1097080, Lj0g3v0156199, Lj2g3v1404810, Lj1g3v3328620, Lj0g3v0045719, Lj4g3v1880800, Lj1g3v4998400, Lj5g3v1913740, Lj2g3v2304810, Lj6g3v1382210, Lj1g3v3892270, Lj0g3v0205829, Lj0g3v0269909, Lj3g3v2515470, Lj6g3v1690540, Lj4g3v1288460, Lj4g3v0709680, Lj0g3v0228059, Lj0g3v0124539, Lj1g3v3116550, Lj3g3v1774050, Lj5g3v0642680,
Lj0g3v0257069, Lj0g3v0278899, Lj2g3v1068450, Lj1g3v0037740, Lj0g3v0230059, Lj5g3v0658320, Lj2g3v0534710, Lj0g3v0124849, Lj4g3v1273470, Lj6g3v1559340, Lj5g3v2113580, Lj1g3v1525960, Lj0g3v0039819, Lj2g3v2878380, Lj0g3v0049379, Lj5g3v0615450, Lj0g3v0109949, Lj6g3v1995810, Lj0g3v0264959, Lj1g3v0948760, Lj4g3v0188670, Lj0g3v0279389, Lj3g3v0305850, Lj3g3v3639020, Lj0g3v0019939,
Lj6g3v1691320, Lj4g3v0758340, Lj0g3v0140589, Lj5g3v2099660, Lj0g3v0040619, Lj0g3v0150479.2, Lj1g3v2942060, Lj0g3v0244079, Lj1g3v2836990, Lj0g3v0016339, Lj1g3v3704930, Lj2g3v0777420, Lj3g3v3337640, Lj1g3v1527360, Lj1g3v4694360, Lj0g3v0231829, Lj4g3v2400860, Lj1g3v2535010, Lj5g3v0780690, Lj4g3v1062220, Lj0g3v0284879, Lj2g3v1090810, Lj0g3v0061609, Lj0g3v0110629, Lj3g3v0428700,
Lj0g3v0179899, Lj1g3v1527340, Lj4g3v1083910, Lj0g3v0278429, Lj2g3v3338960, Lj0g3v0235989, Lj6g3v2043190, Lj0g3v0012959, Lj3g3v2904040, Lj4g3v1108090, Lj1g3v5062570, Lj1g3v1649030, Lj1g3v4728940, Lj0g3v0252579, Lj1g3v0913250, Lj4g3v1719690, Lj3g3v0397280, Lj1g3v0524400, Lj4g3v0120000, Lj1g3v0415790, Lj5g3v0670490, Lj4g3v1971910, Lj5g3v0975490, Lj0g3v0022859, Lj0g3v0059339,
Lj0g3v0276819, Lj0g3v0083149, Lj3g3v0397170, Lj3g3v2285480, Lj3g3v1617190, Lj1g3v0841440, Lj4g3v2618510, Lj0g3v0200659, Lj5g3v1696840, Lj1g3v2942010, Lj4g3v1388430, Lj0g3v0017769, Lj1g3v3446330, Lj4g3v1881260, Lj6g3v1693570, Lj3g3v2210340, Lj0g3v0265029, Lj1g3v2035130, Lj5g3v1866750, Lj6g3v0521680, Lj0g3v0131659, Lj3g3v0392830, Lj3g3v1062580, Lj0g3v0146649, Lj3g3v1015470,
Lj0g3v0147099, Lj1g3v1290520, Lj1g3v3975720, Lj1g3v3705000, Lj0g3v0023449, Lj0g3v0057639, Lj1g3v2068720, Lj0g3v0000139, Lj0g3v0057019, Lj1g3v4804130, Lj1g3v1955050, Lj0g3v0238339, Lj2g3v0636520, Lj0g3v0206419, Lj5g3v2260750, Lj5g3v1014750, Lj3g3v0549660, Lj2g3v0621770, Lj0g3v0127879, Lj4g3v1212430, Lj3g3v3639030, Lj4g3v0509030, Lj3g3v3261490, Lj0g3v0151759, Lj0g3v0286649,
Lj2g3v0000080, Lj0g3v0124919, Lj0g3v0165359, Lj2g3v0025930, Lj2g3v2364660, Lj0g3v0039249, Lj1g3v3904380, Lj0g3v0194419, Lj1g3v2297570, Lj3g3v1834150, Lj0g3v0167869, Lj3g3v0338940, Lj4g3v1303740, Lj4g3v1327690, Lj2g3v3373170, Lj0g3v0264969, Lj0g3v0144849, Lj0g3v0148609, Lj3g3v1340350, Lj1g3v2806680, Lj3g3v0965760, Lj6g3v0405290, Lj2g3v2459320, Lj3g3v0668960, Lj1g3v0296890,
Lj0g3v0146459, Lj0g3v0069049, Lj1g3v4725830, Lj6g3v1078570, Lj0g3v0001649, Lj5g3v2302690, Lj5g3v2099710, Lj5g3v1426530, Lj6g3v0647500, Lj6g3v1372090, Lj0g3v0121679, Lj0g3v0127479, Lj0g3v0222399, Lj2g3v2659330, Lj1g3v4834120, Lj4g3v0462710, Lj1g3v3172190, Lj0g3v0236499, Lj0g3v0204589, Lj3g3v2477610, Lj4g3v1983580, Lj5g3v1497950, Lj6g3v1468260, Lj1g3v4528490, Lj0g3v0136949,
Lj2g3v0743230, Lj4g3v2754280, Lj5g3v0391430, Lj0g3v0003389, Lj2g3v3109770, Lj3g3v2873620, Lj1g3v2254720, Lj0g3v0238549, Lj0g3v0231459, Lj0g3v0166889, Lj1g3v3458600, Lj6g3v0575000, Lj6g3v1653350, Lj2g3v1659270, Lj0g3v0022229, Lj6g3v0727910, Lj1g3v2975980, Lj5g3v1003550, Lj1g3v2625920, Lj5g3v0817360, Lj0g3v0250129, Lj2g3v0777400, Lj3g3v0370380, Lj2g3v3319030, Lj0g3v0262199,
Lj0g3v0179039, Lj0g3v0023229, Lj4g3v0485940, Lj3g3v1403840, Lj0g3v0178039, Lj3g3v1876220, Lj2g3v0795750, Lj5g3v1774580, Lj1g3v1330390, Lj0g3v0036609, Lj0g3v0004899, Lj2g3v0783700, Lj4g3v2628850, Lj3g3v0966280, Lj5g3v0767270, Lj3g3v3430220, Lj0g3v0218679, Lj0g3v0114709, Lj3g3v1983510, Lj0g3v0013919, Lj0g3v0221109, Lj3g3v3475640, Lj2g3v1984560, Lj2g3v0704820, Lj1g3v3740590,
Lj0g3v0105389, Lj3g3v0893880, Lj5g3v0407200, Lj4g3v1876890, Lj0g3v0090829, Lj0g3v0199359, Lj0g3v0064339, Lj2g3v3059700, Lj1g3v4485300, Lj4g3v1933240, Lj1g3v4565040, Lj3g3v0681800, Lj1g3v1815530, Lj1g3v3580640, Lj1g3v3329390, Lj6g3v1931460, Lj3g3v2210440, Lj3g3v1933100, Lj1g3v0411390, Lj0g3v0227099, Lj0g3v0035519, Lj1g3v2623730, Lj4g3v1151880, Lj5g3v0403750, Lj0g3v0142799,
Lj2g3v0179300, Lj0g3v0148549, Lj4g3v2020330, Lj0g3v0124719, Lj2g3v0227030, Lj0g3v0014229, Lj0g3v0107559, Lj0g3v0073439, Lj3g3v0965770, Lj0g3v0153659, Lj1g3v2140790, Lj6g3v0859000, Lj2g3v0621720, Lj0g3v0257469, Lj0g3v0124189, Lj4g3v2002950, Lj3g3v2661300, Lj0g3v0231929, Lj3g3v1393750, Lj5g3v0868240, Lj1g3v4764640, Lj2g3v1068490, Lj0g3v0022839, Lj1g3v3835830, Lj5g3v0900880,
Lj0g3v0046559, Lj0g3v0186909, Lj5g3v0322390, Lj4g3v1440770, Lj6g3v0716600, Lj1g3v0841520, Lj0g3v0063949, Lj1g3v0268500, Lj0g3v0035349, Lj1g3v3329060, Lj1g3v0705310, Lj4g3v0462720, Lj0g3v0288519, Lj5g3v0255710, Lj5g3v1014870, Lj5g3v0615720, Lj0g3v0172379, Lj4g3v0340850, Lj3g3v1297210, Lj1g3v1316860, Lj5g3v1003410, Lj4g3v1898860, Lj2g3v1156690, Lj0g3v0124499, Lj6g3v1966430,
Lj1g3v2597970, Lj0g3v0026769, Lj3g3v3363520, Lj4g3v0473200, Lj1g3v0948770, Lj0g3v0249979, Lj0g3v0222359, Lj1g3v2822830, Lj5g3v1355040, Lj4g3v2800430, Lj0g3v0243669, Lj0g3v0178609, Lj0g3v0060989, Lj0g3v0214899, Lj5g3v1176780, Lj4g3v0072320, Lj0g3v0211839, Lj1g3v3580340, Lj1g3v2296390, Lj0g3v0286169, Lj5g3v1004400, Lj4g3v1335370, Lj3g3v0424150, Lj3g3v0787270, Lj5g3v0841220,
Lj1g3v3705020, Lj0g3v0176849, Lj3g3v1112950, Lj5g3v0615460, Lj0g3v0201419, Lj1g3v4382270, Lj1g3v4807670, Lj6g3v0217060, Lj2g3v3338950, Lj1g3v1768940, Lj4g3v2265250, Lj4g3v0485140, Lj4g3v0189970, Lj2g3v1277580, Lj0g3v0082519, Lj1g3v4578630, Lj3g3v2691740, Lj1g3v0416180, Lj2g3v3317700, Lj6g3v0184210, Lj0g3v0078789, Lj1g3v0318040, Lj1g3v4863100, Lj1g3v4515570, Lj0g3v0193759
